AMP biosynthesis via de novo pathway in Nannospalax galili

Class: Purine metabolism. Proteins placed by automatic annotation (unreviewed entries).

Sub-pathway: AMP from IMP
Step 1 of 2: adenylosuccinate synthase (EC 6.3.4.4). Genes: Adss1 (A0A8C6RNG7), Adss2 (A0A8C6W2P5)
  IMP + L-aspartate + GTP = N(6)-(1,2-dicarboxyethyl)-AMP + GDP + phosphate + 2 H(+) [RHEA:15753]
Step 2 of 2: adenylosuccinate lyase (EC 4.3.2.2). Genes: Adsl (A0A8C6RCU6)
  N(6)-(1,2-dicarboxyethyl)-AMP = fumarate + AMP [RHEA:16853]
  (2S)-2-[5-amino-1-(5-phospho-beta-D-ribosyl)imidazole-4-carboxamido]succinate = 5-amino-1-(5-phospho-beta-D-ribosyl)imidazole-4-carboxamide + fumarate [RHEA:23920]
Step 2 of 2: adenylosuccinate lyase (EC 4.3.2.2). Genes: Adsl (A0A8C6RAU2)
  (2S)-2-[5-amino-1-(5-phospho-beta-D-ribosyl)imidazole-4-carboxamido]succinate = 5-amino-1-(5-phospho-beta-D-ribosyl)imidazole-4-carboxamide + fumarate [RHEA:23920]
  N(6)-(1,2-dicarboxyethyl)-AMP = fumarate + AMP [RHEA:16853]
